Type III secretion system in Zophobihabitans entericus IPMB12

Genome GCF_011745665.1 (Gammaproteobacteria); 1 of 37 orthologous groups present.

- MltE, Lytic murein transglycosylase or regulatory protein (may contain LysM/invasin domain), includes type III secretion system proteins IagB/IpgF/YsaH (COG0741): IPMB12_RS02630 (WP_166914682.1, 653 aa), IPMB12_RS07235 (WP_228720359.1, 373 aa), IPMB12_RS08995 (WP_166916975.1, 411 aa)
Not found in this genome: FlgN (COG3418), LcrH (COG6021), LcrQ (COG6030), SctA (COG6009), SctB (COG6010), SctD (COG6011), SctE (COG5613), SctF (COG6012), SctG (COG3126), SctI (COG6013), SctJ (COG4669), SctK (COG6014), SctL (COG1317), SctN (COG1157), SctO (COG6015), SctP (COG6016), SctQ (COG1886), SctR (COG4790), SctS (COG4794), SctT (COG4791), SctU (COG4792), SctV (COG4789), SctW (COG6017), SycN (COG6023), TyeA (COG6024), YlqH (COG2257), YopE (COG6025), YopH (COG5599), YopM (COG4886), YopP (COG6026), YopR (COG6028), YopT (COG6029), YscB (COG6020), YscE (COG6019), YscG (COG6018), YscX (COG6022)
